Histidine metabolism - Verminephrobacter eiseniae
KEGG pathway vei00340
Organism: Verminephrobacter eiseniae (Prokaryotes > Bacteria > Betaproteobacteria > Verminephrobacter)
Projected from a reference pathway through KEGG orthologs, so not all of it need apply to this organism.
Class: Metabolism > Amino acid metabolism

## Histidine biosynthesis, PRPP => histidine (module M00026, complete in this genome)
Step 1: 5-Phospho-alpha-D-ribose 1-diphosphate <=> 1-(5-Phospho-D-ribosyl)-ATP. 1-(5-Phospho-D-ribosyl)-ATP + Diphosphate <=> ATP + 5-Phospho-alpha-D-ribose 1-diphosphate (R01071, EC 2.4.2.17). Catalysed by ATP phosphoribosyltransferase: Veis_4452; ATP phosphoribosyltransferase regulatory subunit: Veis_3163.
Step 2: 1-(5-Phospho-D-ribosyl)-ATP => Phosphoribosyl-AMP. 1-(5-Phospho-D-ribosyl)-ATP + H2O <=> Phosphoribosyl-AMP + Diphosphate (R04035, EC 3.6.1.31). Catalysed by phosphoribosyl-ATP pyrophosphohydrolase: Veis_0704.
Step 3: Phosphoribosyl-AMP => 5-(5-Phospho-D-ribosylaminoformimino)-1-(5-phosphoribosyl)-imidazole-4-carboxamide. Phosphoribosyl-AMP + H2O <=> 5-(5-Phospho-D-ribosylaminoformimino)-1-(5-phosphoribosyl)-imidazole-4-carboxamide (R04037, EC 3.5.4.19). Catalysed by phosphoribosyl-AMP cyclohydrolase: Veis_0705.
Step 4: 5-(5-Phospho-D-ribosylaminoformimino)-1-(5-phosphoribosyl)-imidazole-4-carboxamide <=> N-(5'-Phospho-D-1'-ribulosylformimino)-5-amino-1-(5''-phospho-D-ribosyl)-4-imidazolecarboxamide (R04640, EC 5.3.1.16). Catalysed by phosphoribosylformimino-5-aminoimidazole carboxamide ribotide isomerase: Veis_4377.
Step 5: N-(5'-Phospho-D-1'-ribulosylformimino)-5-amino-1-(5''-phospho-D-ribosyl)-4-imidazolecarboxamide => D-erythro-1-(Imidazol-4-yl)glycerol 3-phosphate. N-(5'-Phospho-D-1'-ribulosylformimino)-5-amino-1-(5''-phospho-D-ribosyl)-4-imidazolecarboxamide + L-Glutamine <=> D-erythro-1-(Imidazol-4-yl)glycerol 3-phosphate + 1-(5'-Phosphoribosyl)-5-amino-4-imidazolecarboxamide + L-Glutamate (R04558, EC 4.3.2.10). Catalysed by imidazole glycerol-phosphate synthase subunit HisF: Veis_4378, Veis_4860; imidazole glycerol-phosphate synthase subunit HisH: Veis_4376, Veis_4861.
Step 6: D-erythro-1-(Imidazol-4-yl)glycerol 3-phosphate => 3-(Imidazol-4-yl)-2-oxopropyl phosphate. D-erythro-1-(Imidazol-4-yl)glycerol 3-phosphate <=> 3-(Imidazol-4-yl)-2-oxopropyl phosphate + H2O (R03457, EC 4.2.1.19). Catalysed by imidazoleglycerol-phosphate dehydratase: Veis_4375.
Step 7: 3-(Imidazol-4-yl)-2-oxopropyl phosphate <=> L-Histidinol phosphate. L-Histidinol phosphate + 2-Oxoglutarate <=> 3-(Imidazol-4-yl)-2-oxopropyl phosphate + L-Glutamate (R03243, EC 2.6.1.9). Catalysed by histidinol-phosphate aminotransferase: Veis_4374.
Step 8: L-Histidinol phosphate => L-Histidinol. Reaction R03013. No gene is listed for this step.
Step 9: L-Histidinol => L-Histidinal. L-Histidinol + NAD+ <=> L-Histidinal + NADH + H+ (R03012, EC 1.1.1.23). Catalysed by histidinol dehydrogenase: Veis_0208.
Step 10: L-Histidinal => L-Histidine. L-Histidinal + H2O + NAD+ <=> L-Histidine + NADH + H+ (R01163, EC 1.1.1.23). Catalysed by histidinol dehydrogenase: Veis_0208.

## Histidine degradation, histidine => N-formiminoglutamate => glutamate (module M00045, complete in this genome)
Step 1: L-Histidine => Urocanate. L-Histidine <=> Urocanate + Ammonia (R01168, EC 4.3.1.3). Catalysed by histidine ammonia-lyase: Veis_3645.
Step 2: Urocanate => 4-Imidazolone-5-propanoate. 4-Imidazolone-5-propanoate <=> Urocanate + H2O (R02914, EC 4.2.1.49). Catalysed by urocanate hydratase: Veis_3646.
Step 3: 4-Imidazolone-5-propanoate => N-Formimino-L-glutamate. 4-Imidazolone-5-propanoate + H2O <=> N-Formimino-L-glutamate (R02288, EC 3.5.2.7). Catalysed by imidazolonepropionase: Veis_3648.
Step 4: N-Formimino-L-glutamate => N-Formyl-L-glutamate. N-Formimino-L-glutamate + H2O <=> N-Formyl-L-glutamate + Ammonia (R02286, EC 3.5.3.13). Catalysed by formimidoylglutamate deiminase: Veis_3649.
Step 5: N-Formyl-L-glutamate => L-Glutamate. N-Formyl-L-glutamate + H2O <=> Formate + L-Glutamate (R00525, EC 3.5.1.68). Catalysed by N-formylglutamate deformylase: Veis_3650, Veis_4694.

## Further reactions
  Imidazole-4-acetaldehyde => Imidazole-4-acetate. Imidazole-4-acetaldehyde + NAD+ + H2O <=> Imidazole-4-acetate + NADH + H+ (R04065, EC 1.2.1.3). Catalysed by aldehyde dehydrogenase (NAD+): Veis_2689, Veis_3004, Veis_3509, Veis_4500.
  N-Methylhistamine => Methylimidazole acetaldehyde. N-Methylhistamine + H2O + Oxygen <=> Methylimidazole acetaldehyde + Ammonia + Hydrogen peroxide (R04674, EC 1.4.3.4). Catalysed by monoamine oxidase: Veis_0808.

## Compounds on the reference map, across all species
L-Glutamate; 2-Oxoglutarate; L-Aspartate; 5-Phospho-alpha-D-ribose 1-diphosphate; L-Histidine; Carnosine; Histamine; N-Formimino-L-glutamate; Urocanate; L-Histidinol; N-Formyl-L-aspartate; N-Formyl-L-glutamate; L-Histidinol phosphate; N(pi)-Methyl-L-histidine; beta-Alanyl-N(pi)-methyl-L-histidine; 3-(Imidazol-4-yl)-2-oxopropyl phosphate; L-Histidinal; 1-(5-Phospho-D-ribosyl)-ATP; Phosphoribosyl-AMP; Imidazole-4-acetate; Imidazol-5-yl-pyruvate; N-Formimino-L-aspartate; 4-Imidazolone-5-propanoate; 1-(5-Phosphoribosyl)imidazole-4-acetate; D-erythro-1-(Imidazol-4-yl)glycerol 3-phosphate; 1-(5'-Phosphoribosyl)-5-amino-4-imidazolecarboxamide; 5-(5-Phospho-D-ribosylaminoformimino)-1-(5-phosphoribosyl)-imidazole-4-carboxamide; N-(5'-Phospho-D-1'-ribulosylformimino)-5-amino-1-(5''-phospho-D-ribosyl)-4-imidazolecarboxamide; N-Methylhistamine; Imidazole-4-acetaldehyde; (1-Ribosylimidazole)-4-acetate; 4-Imidazolone-5-acetate; 4-(beta-Acetylaminoethyl)imidazole; Hydantoin-5-propionate; Imidazole lactate; Ergothioneine; Thiourocanic acid; 4-Oxoglutaramate; Hercynine; Methylimidazole acetaldehyde; Methylimidazoleacetic acid; N-Carbamyl-L-glutamate; Isoglutamine; Formylisoglutamine; Dihydrourocanate; S-(Hercyn-2-yl)-L-cysteine S-oxide; gamma-L-Glutamyl-S-(hercyn-2-yl)-L-cysteine S-oxide

## Modules complete in this genome
  Histidine biosynthesis, PRPP => histidine (M00026)
  Histidine degradation, histidine => N-formiminoglutamate => glutamate (M00045)

## Related pathways
  Pentose phosphate pathway; Purine metabolism; Alanine, aspartate and glutamate metabolism
